MapMan bin: Lipid metabolism > fatty acid biosynthesis > acetyl-CoA generation > plastidial pyruvate dehydrogenase complex > E1 pyruvate dehydrogenase subcomplex > subunit alpha
Species: Erigeron canadensis
Database: MapMan bin assignment (PLAZA 5.0)
Identifier: 5.1.2.2.1.1
Parent bin: Lipid metabolism > fatty acid biosynthesis > acetyl-CoA generation > plastidial pyruvate dehydrogenase complex > E1 pyruvate dehydrogenase subcomplex

Genes assigned to this bin (1):
- ECA247G2213
